# Nitrotoluene degradation - Pseudomonas avellanae
KEGG pathway pavl00633
Organism: Pseudomonas avellanae (Prokaryotes > Bacteria > other Gammaproteobacteria > Pseudomonas)
Genes are placed on KEGG's reference pathway by orthology. The organism may not use every step.
Class: Metabolism > Xenobiotics biodegradation and metabolism

## Reactions
- Trinitrotoluene => 4-Hydroxylamino-2,6-dinitrotoluene. Trinitrotoluene + 2 NADPH + 2 H+ <=> 4-Hydroxylamino-2,6-dinitrotoluene + 2 NADP+ + H2O (R08014, EC 1.-.-.-). Catalysed by N-ethylmaleimide reductase: BKM03_20265.
- Trinitrotoluene => 4-Hydroxylamino-2,6-dinitrotoluene. Trinitrotoluene + 2 NADH + 2 H+ <=> 4-Hydroxylamino-2,6-dinitrotoluene + 2 NAD+ + H2O (R08017, EC 1.-.-.-). Catalysed by N-ethylmaleimide reductase: BKM03_20265.
- Trinitrotoluene => 2-Hydroxylamino-4,6-dinitrotoluene. Trinitrotoluene + 2 NADH + 2 H+ <=> 2-Hydroxylamino-4,6-dinitrotoluene + 2 NAD+ + H2O (R08042, EC 1.-.-.-). Catalysed by N-ethylmaleimide reductase: BKM03_20265.
